# RNA polymerase - Paludibacterium flexuosum
KEGG pathway pflx03020
Organism: Paludibacterium flexuosum (Prokaryotes > Bacteria > Betaproteobacteria > Paludibacterium)
Derived from the reference map by orthology, which does not show that the pathway is active here.
Only part of this genome's gene assignments is listed here.
Class: Genetic Information Processing > Transcription

Genes
- rpoA (THUN1379_18290): DNA-directed RNA polymerase subunit alpha [K03040; EC 2.7.7.6]
- rpoB (THUN1379_18610): DNA-directed RNA polymerase subunit beta [K03043; EC 2.7.7.6]
- rpoC (THUN1379_18600): DNA-directed RNA polymerase subunit beta' [K03046; EC 2.7.7.6]
- rpoZ (THUN1379_28770): DNA-directed RNA polymerase subunit omega [K03060; EC 2.7.7.6]
